# beta-Alanine metabolism - Acetobacterium malicum subsp. dehalogenans
KEGG pathway amaj00410
Organism: Acetobacterium malicum subsp. dehalogenans (Prokaryotes > Bacteria > Clostridia > Acetobacterium)
The steps and any description are KEGG's general ones. This genome's genes are matched to them by orthology.
Only part of this genome's gene assignments is listed here.
Class: Metabolism > Metabolism of other amino acids

Reactions:
* beta-Alanine => Pantothenate. ATP + (R)-Pantoate + beta-Alanine <=> AMP + Diphosphate + Pantothenate (R02473, EC 6.3.2.1). Catalysed by pantoate--beta-alanine ligase: panC (ACIUZZ_04130).
* L-Aspartate => beta-Alanine. L-Aspartate <=> beta-Alanine + CO2 (R00489, EC 4.1.1.11). Catalysed by aspartate 1-decarboxylase: panD (ACIUZZ_04125).
